Organism: Triticum dicoccoides
Source: MapMan bin assignment (PLAZA 5.0)

Genes assigned to this bin (1):
- TRIDC6AG000380

MapMan bin: Redox homeostasis > thiol-based redox regulation > thioredoxin reductase activities > ferredoxin-dependent thioredoxin reductase (FTR) complex > subunit beta
Identifier: 10.4.1.2.2
Parent bin: Redox homeostasis > thiol-based redox regulation > thioredoxin reductase activities > ferredoxin-dependent thioredoxin reductase (FTR) complex
